UDP-β-L-arabinose biosynthesis I (from UDP-α-D-xylose)

Organism: Zea mays M162W
Source: MaizeGDB_E2P2_M162W E2P2 pathway table (computationally predicted pathway/genome database)

Steps:
1. UDP-α-D-xylose <=> UDP-β-L-arabinopyranose (EC 5.1.3.5; UDP-ARABINOSE-4-EPIMERASE-RXN)
   enzyme: UDP-arabinose 4-epimerase, encoded by Zm00033ab008930, Zm00033ab015220, Zm00033ab073890, Zm00033ab251890, Zm00033ab419260, Zm00033ab451320, Zm00033ab456120

Genes (7): Zm00033ab008930, Zm00033ab015220, Zm00033ab073890, Zm00033ab251890, Zm00033ab419260, Zm00033ab451320, Zm00033ab456120

Identifier: PWY-63
Synonyms: UDP-L-arabinose biosynthesis (de novo synthesis); UDP-L-arabinose biosynthesis I (from UDP-xylose)
Pathway class: UDP-sugar Biosynthesis
Linked pathways: UDP-α-D-xylose -> UDP-α-D-xylose biosynthesis
Evidence in the reference record: computational

Summary (from the reference record of this pathway):
General Information: L-Arabinose, the 4-epimer of D-xylose, is a monosaccharide found primarily in plants. It is mainly present in cell wall polymers such as pectic (rhamnogalacturonan I, rhamnogalacturonan II) and hemicellulosic (xylan, xyloglucan) components, as well as in the glycosyl-moieties of proteins such as arabinogalactan proteins and extensions [PMID 10517829, 10640355]. Although little is known of the incorporation of arabinose into these polymers or the contribution of the arabinosyl-substituents to the functions of the wall polymers, it has been demonstrated that arabinose-containing polymers are derived from UDP-L-arabinose, the activated sugar used by arabinosyltransferases. The formation of UDP-L-arabinose occurs via two routes: a) the de novo synthesis route (this pathway) involves the epimerisation of UDP-D-xylose by a UDP-D-xylose 4-epimerase, and b) a salvage pathway leading to the formation of UDP-L-arabinose from free arabinose (UDP-β-L-arabinose biosynthesis II (from β-L-arabinose)). Key Notes on the Enzymes: Few UDP-D-xylose 4-epimerases have been described in the literature although this enzymatic activity has been described for several plants [PMID 192218, 192219, 13821949, 5483919]. One has been purified from wheat germ extract. When the enzymatic activity of this enzyme was tested, the reversible conversion of UDP-L-arabinose (UDP-L-Ara) to UDP-D-xylose (UDP-D-Xyl) was achieved with an equilibrium constant of 1.25 [PMID 5483919]. More recently, the Arabidopsis thaliana MUR4 mutant was described which was shown to be affected in its ability to epimerize UDP-D-Xyl to UDP-L-Ara [PMID 10517829, 12566589]. Although the MUR4 protein was expressed in transgenic yeast cells and shown to possess UDP-D-xylose 4-epimerase activity, the corresponding enzyme has not yet been fully purified. Important Note: In cell wall the majority of arabinose is in a furanose, not pyranose, configuration.
